Organism: Pisum sativum
Source: MapMan bin assignment (PLAZA 5.0)

Genes assigned to this bin (3):
- Psat2g019640
- Psat2g047240
- Psat5g195080

MapMan bin: RNA biosynthesis > RNA polymerase II-dependent transcription > transcription co-activation > SAGA complex > component CHR5
Identifier: 15.3.4.3.4
Parent bin: RNA biosynthesis > RNA polymerase II-dependent transcription > transcription co-activation > SAGA complex
